Pyrimidine catabolism in Algoriphagus ornithinivorans DSM 15282
Subsystem of EMBL GEMs Algoriphagus ornithinivorans DSM 15282, a genome-scale metabolic model of Algoriphagus ornithinivorans DSM 15282. It holds 3 reactions and 1 gene.
The model file names no subsystems; reactions are grouped by the subsystem or pathway that their identifiers have in BiGG, VMH, KEGG or MetaCyc, so a group may be only a fragment of its pathway.

1. Dihydropyrimidinase (5,6-dihydrouracil) (DHPM1), EC 3.5.2.2
   5,6-dihydrouracil + H2O => H+ + N-Carbamoyl-beta-alanine  (cytosol)

2. B-ureidopropionase (UPPN), EC 3.5.1.6
   2 H+ + H2O + N-Carbamoyl-beta-alanine => Beta-Alanine + CO2 + Ammonium  (cytosol)
   Genes: WP_091651985.1

3. Dihydrouracil dehydrogenase (NADP) (DURAD), EC 1.3.1.2
   5,6-dihydrouracil + Nicotinamide adenine dinucleotide phosphate <=> H+ + Nicotinamide adenine dinucleotide phosphate - reduced + Uracil  (cytosol)